Organism: Buchnera aphidicola (Brachycaudus cardui). Proteins placed by automatic annotation (unreviewed entries).

Sub-pathway: precorrin-2 from uroporphyrinogen III
Step 1 of 1: uroporphyrinogen-III C-methyltransferase (EC 2.1.1.107); precorrin-2 dehydrogenase (EC 1.3.1.76); sirohydrochlorin ferrochelatase (EC 4.99.1.4). Genes: cobA (D9V67_02185, A0A4D6XTT7)
  uroporphyrinogen III + 2 S-adenosyl-L-methionine = precorrin-2 + 2 S-adenosyl-L-homocysteine + H(+) [RHEA:32459]
  precorrin-2 + NAD(+) = sirohydrochlorin + NADH + 2 H(+) [RHEA:15613]
  siroheme + 2 H(+) = sirohydrochlorin + Fe(2+) [RHEA:24360]

Pathway: adenosylcobalamin biosynthesis (cofactor biosynthesis) in Buchnera aphidicola (Brachycaudus cardui).
